Pathway: Teichoic acid biosynthesis - Sinorhizobium chiapasense
KEGG pathway schp00552
Organism: Sinorhizobium chiapasense (Prokaryotes > Bacteria > Alphaproteobacteria > Sinorhizobium)
The steps and any description are KEGG's general ones. This genome's genes are matched to them by orthology.
Class: Metabolism > Glycan biosynthesis and metabolism

[Reactions]
* di-trans,poly-cis-Undecaprenyl diphosphate => di-trans,poly-cis-Undecaprenyl phosphate. di-trans,poly-cis-Undecaprenyl diphosphate + H2O <=> di-trans,poly-cis-Undecaprenyl phosphate + Orthophosphate (R05627, EC 3.6.1.27). Catalysed by undecaprenyl-diphosphatase: RB548_20370.
